Protein biosynthesis > organelle machinery > plastidial ribosome > plastidial ribosome-associated proteins
Oryza sativa Kitaake, MapMan bin assignment (PLAZA 5.0)

Identifier: 17.7.2.3
Parent bin: Protein biosynthesis > organelle machinery > plastidial ribosome
Child terms with annotated genes: Protein biosynthesis > organelle machinery > plastidial ribosome > plastidial ribosome-associated proteins > hibernation-promoting factor (PSRP1) (1); Protein biosynthesis > organelle machinery > plastidial ribosome > plastidial ribosome-associated proteins > ribosome biogenesis factor (PAC) (1); Protein biosynthesis > organelle machinery > plastidial ribosome > plastidial ribosome-associated proteins > ribosome biogenesis factor (CRASS) (1); Protein biosynthesis > organelle machinery > plastidial ribosome > plastidial ribosome-associated proteins > ribosome biogenesis factor (RsgA) (1); Protein biosynthesis > organelle machinery > plastidial ribosome > plastidial ribosome-associated proteins > ribosome biogenesis factor (CGL20) (1); Protein biosynthesis > organelle machinery > plastidial ribosome > plastidial ribosome-associated proteins > ribosome biogenesis factor (RBF1) (1); Protein biosynthesis > organelle machinery > plastidial ribosome > plastidial ribosome-associated proteins > ribosome biogenesis GTPase (RgbA) (1)

Protein biosynthesis > organelle machinery > plastidial ribosome > plastidial ribosome-associated proteins > hibernation-promoting factor (PSRP1) (1):
- OsKitaake03g421300

Protein biosynthesis > organelle machinery > plastidial ribosome > plastidial ribosome-associated proteins > ribosome biogenesis factor (PAC) (1):
OsKitaake05g150200

Protein biosynthesis > organelle machinery > plastidial ribosome > plastidial ribosome-associated proteins > ribosome biogenesis factor (CRASS) (1):
- OsKitaake05g121600

Protein biosynthesis > organelle machinery > plastidial ribosome > plastidial ribosome-associated proteins > ribosome biogenesis factor (RsgA) (1):
OsKitaake04g102600

Protein biosynthesis > organelle machinery > plastidial ribosome > plastidial ribosome-associated proteins > ribosome biogenesis factor (CGL20) (1):
- OsKitaake02g245900

Protein biosynthesis > organelle machinery > plastidial ribosome > plastidial ribosome-associated proteins > ribosome biogenesis factor (RBF1) (1):
OsKitaake06g025700

Protein biosynthesis > organelle machinery > plastidial ribosome > plastidial ribosome-associated proteins > ribosome biogenesis GTPase (RgbA) (1):
OsKitaake05g170800
